Pathway: Citrate cycle (TCA cycle) - Nocardioides anomalus
KEGG pathway nano00020
Organism: Nocardioides anomalus (Prokaryotes > Bacteria > Actinomycetota > Nocardioides)
Projected from a reference pathway through KEGG orthologs, so not all of it need apply to this organism.
Only part of this genome's gene assignments is listed here.
Class: Metabolism > Carbohydrate metabolism

[Citrate cycle (TCA cycle, Krebs cycle) (module M00009, complete in this genome)]
1. Acetyl-CoA + Oxaloacetate <=> Citrate. Citrate + CoA <=> Acetyl-CoA + H2O + Oxaloacetate (R00351, EC 2.3.3.1). Catalysed by citrate synthase: G5V58_00400, G5V58_02475, G5V58_21960.
2. Citrate <=> Isocitrate. Citrate <=> cis-Aconitate + H2O (R01325, EC 4.2.1.3). Catalysed by aconitate hydratase: G5V58_08960. Then: Isocitrate <=> cis-Aconitate + H2O (R01900, EC 4.2.1.3). Catalysed by aconitate hydratase: G5V58_08960. Alternatively: Citrate <=> Isocitrate (R01324, EC 4.2.1.3). Catalysed by aconitate hydratase: G5V58_08960.
3. Isocitrate => 2-Oxoglutarate. Isocitrate + NADP+ <=> Oxalosuccinate + NADPH + H+ (R01899, EC 1.1.1.42). Catalysed by isocitrate dehydrogenase: G5V58_16425. Then: Oxalosuccinate <=> 2-Oxoglutarate + CO2 (R00268, EC 1.1.1.42). Catalysed by isocitrate dehydrogenase: G5V58_16425. Alternatively: Isocitrate + NADP+ <=> 2-Oxoglutarate + CO2 + NADPH + H+ (R00267, EC 1.1.1.42). Catalysed by isocitrate dehydrogenase: G5V58_16425.
4. 2-Oxoglutarate + Enzyme N6-(lipoyl)lysine => [Dihydrolipoyllysine-residue succinyltransferase] S-succinyldihydrolipoyllysine. 2-Oxoglutarate + Thiamin diphosphate <=> 3-Carboxy-1-hydroxypropyl-ThPP + CO2 (R00621, EC 1.2.4.2). Catalysed by multifunctional 2-oxoglutarate metabolism enzyme: G5V58_14730. Then: 3-Carboxy-1-hydroxypropyl-ThPP + Enzyme N6-(lipoyl)lysine <=> [Dihydrolipoyllysine-residue succinyltransferase] S-succinyldihydrolipoyllysine + Thiamin diphosphate (R03316, EC 1.2.4.2). Catalysed by multifunctional 2-oxoglutarate metabolism enzyme: G5V58_14730. Alternatively: 2-Oxoglutarate + Enzyme N6-(lipoyl)lysine <=> [Dihydrolipoyllysine-residue succinyltransferase] S-succinyldihydrolipoyllysine + CO2 (R01700, EC 1.2.4.2). Catalysed by multifunctional 2-oxoglutarate metabolism enzyme: G5V58_14730.
5. [Dihydrolipoyllysine-residue succinyltransferase] S-succinyldihydrolipoyllysine <=> Succinyl-CoA + Enzyme N6-(dihydrolipoyl)lysine. Succinyl-CoA + Enzyme N6-(dihydrolipoyl)lysine <=> CoA + [Dihydrolipoyllysine-residue succinyltransferase] S-succinyldihydrolipoyllysine (R02570, EC 2.3.1.61). Catalysed by multifunctional 2-oxoglutarate metabolism enzyme: G5V58_14730.
6. Enzyme N6-(dihydrolipoyl)lysine <=> Enzyme N6-(lipoyl)lysine. Enzyme N6-(dihydrolipoyl)lysine + NAD+ <=> Enzyme N6-(lipoyl)lysine + NADH + H+ (R07618, EC 1.8.1.4). Catalysed by dihydrolipoyl dehydrogenase: lpdA (G5V58_13290), lpdA (G5V58_16115).
* Alternative to steps 4-5: 2-Oxoglutarate <=> Succinyl-CoA. 2 Reduced ferredoxin + Succinyl-CoA + CO2 + 2 H+ <=> 2 Oxidized ferredoxin + 2-Oxoglutarate + CoA (R01197, EC 1.2.7.11, 1.2.7.3). Catalysed by 2-oxoglutarate/2-oxoacid ferredoxin oxidoreductase subunit alpha: G5V58_19315, G5V58_22015, G5V58_25405; 2-oxoglutarate/2-oxoacid ferredoxin oxidoreductase subunit beta: G5V58_19320, G5V58_22010, G5V58_25400; 2-oxoglutarate ferredoxin oxidoreductase subunit delta: G5V58_22000; 2-oxoglutarate ferredoxin oxidoreductase subunit gamma: G5V58_22020.
7. Succinyl-CoA <=> Succinate. ATP + Succinate + CoA <=> ADP + Orthophosphate + Succinyl-CoA (R00405, EC 6.2.1.5). Catalysed by succinyl-CoA synthetase alpha subunit: sucD (G5V58_16490); succinyl-CoA synthetase beta subunit: sucC (G5V58_16495).
8. Succinate <=> Fumarate. Quinone + Succinate <=> Hydroquinone + Fumarate (R02164, EC 1.3.5.1). Catalysed by succinate dehydrogenase flavoprotein subunit: G5V58_04005, G5V58_16330, G5V58_16345; succinate dehydrogenase iron-sulfur subunit: G5V58_16325, G5V58_16350; succinate dehydrogenase cytochrome b subunit: G5V58_16340.
9. Fumarate <=> (S)-Malate. (S)-Malate <=> Fumarate + H2O (R01082, EC 4.2.1.2). Catalysed by fumarate hydratase, class II: G5V58_17380.
10. (S)-Malate <=> Oxaloacetate. (S)-Malate + NAD+ <=> Oxaloacetate + NADH + H+ (R00342, EC 1.1.1.37). Catalysed by malate dehydrogenase: G5V58_16440.

[Further reactions]
* Pyruvate <=> Acetyl-CoA. 2 Reduced ferredoxin + Acetyl-CoA + CO2 + 2 H+ <=> 2 Oxidized ferredoxin + Pyruvate + CoA (R01196, EC 1.2.7.11). Catalysed by 2-oxoglutarate/2-oxoacid ferredoxin oxidoreductase subunit alpha: G5V58_19315, G5V58_22015, G5V58_25405; 2-oxoglutarate/2-oxoacid ferredoxin oxidoreductase subunit beta: G5V58_19320, G5V58_22010, G5V58_25400.
* Pyruvate + Thiamin diphosphate => 2-(alpha-Hydroxyethyl)thiamine diphosphate. Pyruvate + Thiamin diphosphate <=> 2-(alpha-Hydroxyethyl)thiamine diphosphate + CO2 (R00014, EC 1.2.4.1). Catalysed by pyruvate dehydrogenase E1 component: aceE (G5V58_08335).
* 2-(alpha-Hydroxyethyl)thiamine diphosphate + Enzyme N6-(lipoyl)lysine <=> [Dihydrolipoyllysine-residue acetyltransferase] S-acetyldihydrolipoyllysine + Thiamin diphosphate (R03270, EC 1.2.4.1). Catalysed by pyruvate dehydrogenase E1 component: aceE.
* Oxaloacetate => Phosphoenolpyruvate. GTP + Oxaloacetate <=> GDP + Phosphoenolpyruvate + CO2 (R00431, EC 4.1.1.32). Catalysed by phosphoenolpyruvate carboxykinase (GTP): G5V58_21680.
* Oxaloacetate => Phosphoenolpyruvate. ITP + Oxaloacetate <=> IDP + Phosphoenolpyruvate + CO2 (R00726, EC 4.1.1.32). Catalysed by phosphoenolpyruvate carboxykinase (GTP): G5V58_21680.
* Pyruvate => Oxaloacetate. ATP + Pyruvate + HCO3- <=> ADP + Orthophosphate + Oxaloacetate (R00344, EC 6.4.1.1). Catalysed by pyruvate carboxylase: G5V58_16080.

[Modules complete in this genome]
* Citrate cycle, first carbon oxidation, oxaloacetate => 2-oxoglutarate (M00010)
* Citrate cycle, second carbon oxidation, 2-oxoglutarate => oxaloacetate (M00011)
* Gluconeogenesis, oxaloacetate => fructose-6P (M00003)
* Citrate cycle (TCA cycle, Krebs cycle) (M00009)
